Organism: Capsicum annuum
Source: MapMan bin assignment (PLAZA 5.0)

Preinitiation (25):
CAN.G777.10, CAN.G289.50, CAN.G219.44, CAN.G1489.15, CAN.G624.12, CAN.G520.36, CAN.G1231.9, CAN.G809.9, CAN.G1449.8, CAN.G290.6, CAN.G557.3, CAN.G394.117, CAN.G1793.2, CAN.G78.90, CAN.G65.190, CAN.G170.80, CAN.G103.20, CAN.G650.47, CAN.G159.6, CAN.G58.35, CAN.G140.25, CAN.G824.56, CAN.G861.34, CAN.G3385.2, CAN.G169.5

Initiation (13):
CAN.G1013.29, CAN.G128.1, CAN.G1280.22, CAN.G1489.22, CAN.G1830.13, CAN.G186.62, CAN.G257.5, CAN.G327.11, CAN.G362.42, CAN.G523.41, CAN.G588.74, CAN.G598.3, CAN.G608.18

Elongation (29):
CAN.G208.18 CAN.G1177.10 CAN.G981.14 CAN.G394.99 CAN.G1271.15 CAN.G1524.3 CAN.G397.61 CAN.G370.48 CAN.G959.51 CAN.G163.4 CAN.G17.24 CAN.G532.113 CAN.G1177.9 CAN.G1228.20 CAN.G1427.10 CAN.G904.34 CAN.G128.111 CAN.G128.115 CAN.G674.8 CAN.G308.33 CAN.G637.8 CAN.G97.33 CAN.G370.49 CAN.G643.3 CAN.G273.20
CAN.G160.14 CAN.G500.91 CAN.G644.7 CAN.G148.16

Maturation (6):
CAN.G1222.19, CAN.G1248.3, CAN.G1480.3, CAN.G546.43, CAN.G645.19, CAN.G964.23

Telomere (20):
CAN.G410.16, CAN.G250.9, CAN.G874.78, CAN.G14.12, CAN.G837.1, CAN.G1039.1, CAN.G585.14, CAN.G406.3, CAN.G1820.1, CAN.G93.11, CAN.G631.53, CAN.G1013.32, CAN.G210.12, CAN.G660.38, CAN.G862.28, CAN.G394.65, CAN.G1366.18, CAN.G622.6, CAN.G128.17, CAN.G406.2

Endoreduplication (3):
CAN.G646.1, CAN.G442.1, CAN.G350.46

MapMan bin: Cell cycle organisation > DNA replication
Identifier: 13.2
Parent bin: Cell cycle organisation
Child terms with annotated genes: Cell cycle organisation > DNA replication > preinitiation (25); Cell cycle organisation > DNA replication > initiation (13); Cell cycle organisation > DNA replication > elongation (29); Cell cycle organisation > DNA replication > maturation (6); Cell cycle organisation > DNA replication > telomere replication (20); Cell cycle organisation > DNA replication > endoreduplication (3)
